A KEGG organism pathway
Organism: Chaetura pelagica (chimney swift) (Eukaryotes > Animals > Birds > other Neoaves)
The steps and any description are KEGG's general ones. This genome's genes are matched to them by orthology.

Reaction sequence 1
1) Tetrahydrofolate <=> 5,10-Methylenetetrahydrofolate. 5,10-Methylenetetrahydrofolate + Glycine + H2O <=> Tetrahydrofolate + L-Serine (R00945, EC 2.1.2.1). Catalysed by glycine hydroxymethyltransferase: SHMT1 (104394021), SHMT2 (104397592).
2) 5,10-Methylenetetrahydrofolate <=> 5,10-Methenyltetrahydrofolate. 5,10-Methylenetetrahydrofolate + NADP+ <=> 5,10-Methenyltetrahydrofolate + NADPH (R01220, EC 1.5.1.5). Catalysed by methylenetetrahydrofolate dehydrogenase (NADP+) / methenyltetrahydrofolate cyclohydrolase / formyltetrahydrofolate synthetase: MTHFD1 (104391399). Alternatively: 5,10-Methylenetetrahydrofolate + NAD+ <=> 5,10-Methenyltetrahydrofolate + NADH (R01218, EC 1.5.1.15). Catalysed by methylenetetrahydrofolate dehydrogenase(NAD+) / 5,10-methenyltetrahydrofolate cyclohydrolase: MTHFD2L (104394088), MTHFD2 (104394352).
3) 5,10-Methenyltetrahydrofolate <=> 10-Formyltetrahydrofolate. 5,10-Methenyltetrahydrofolate + H2O <=> 10-Formyltetrahydrofolate + H+ (R01655, EC 3.5.4.9). Catalysed by methylenetetrahydrofolate dehydrogenase (NADP+) / methenyltetrahydrofolate cyclohydrolase / formyltetrahydrofolate synthetase: MTHFD1; methylenetetrahydrofolate dehydrogenase(NAD+) / 5,10-methenyltetrahydrofolate cyclohydrolase: MTHFD2L, MTHFD2.
4) 10-Formyltetrahydrofolate <=> Tetrahydrofolate. Tetrahydrofolate + Formate + ATP <=> ADP + Orthophosphate + 10-Formyltetrahydrofolate (R00943, EC 6.3.4.3). Catalysed by methylenetetrahydrofolate dehydrogenase (NADP+) / methenyltetrahydrofolate cyclohydrolase / formyltetrahydrofolate synthetase: MTHFD1; monofunctional C1-tetrahydrofolate synthase, mitochondrial: MTHFD1L (104390799).

Further reactions
* 5-Methyltetrahydrofolate <=> Tetrahydrofolate. 5-Methyltetrahydrofolate + L-Homocysteine <=> Tetrahydrofolate + L-Methionine (R00946, EC 2.1.1.13). Catalysed by 5-methyltetrahydrofolate--homocysteine methyltransferase: MTR (104388697).
* Tetrahydrofolate <=> 5,10-Methylenetetrahydrofolate. [Protein]-S8-aminomethyldihydrolipoyllysine + Tetrahydrofolate <=> Dihydrolipoylprotein + 5,10-Methylenetetrahydrofolate + Ammonia (R04125, EC 2.1.2.10). Catalysed by glycine cleavage system T protein (aminomethyltransferase): AMT (104388131).
* 5,10-Methylenetetrahydrofolate => 5-Methyltetrahydrofolate. 5-Methyltetrahydrofolate + NADP+ <=> 5,10-Methylenetetrahydrofolate + NADPH + H+ (R01224, EC 1.5.1.53). Catalysed by methylenetetrahydrofolate reductase (NADPH): MTHFR (104395435).
* 5,10-Methylenetetrahydrofolate <=> Dihydrofolate. dUMP + 5,10-Methylenetetrahydrofolate <=> Dihydrofolate + dTMP (R02101, EC 2.1.1.45). Catalysed by thymidylate synthase: TYMS (104397010).
* Dihydrofolate <=> Tetrahydrofolate. Tetrahydrofolate + NAD+ <=> Dihydrofolate + NADH + H+ (R00936, EC 1.5.1.3). Catalysed by dihydrofolate reductase: DHFR (104398305).
* Dihydrofolate <=> Tetrahydrofolate. Tetrahydrofolate + NADP+ <=> Dihydrofolate + NADPH + H+ (R00939, EC 1.5.1.3). Catalysed by dihydrofolate reductase: DHFR.
* 5,10-Methenyltetrahydrofolate => Folinic acid. Folinic acid <=> 5,10-Methenyltetrahydrofolate + H2O (R02300, EC 2.1.2.10). Catalysed by glycine cleavage system T protein (aminomethyltransferase): AMT.
* Folinic acid => 5,10-Methenyltetrahydrofolate. ATP + Folinic acid + H+ <=> ADP + Orthophosphate + 5,10-Methenyltetrahydrofolate (R02301, EC 6.3.3.2). Catalysed by 5-formyltetrahydrofolate cyclo-ligase: 104394452.
* 5,10-Methenyltetrahydrofolate <=> 5-Formiminotetrahydrofolate. 5-Formiminotetrahydrofolate + H+ <=> 5,10-Methenyltetrahydrofolate + Ammonia (R02302, EC 4.3.1.4). Catalysed by glutamate formiminotransferase / formiminotetrahydrofolate cyclodeaminase: FTCD (104388187).
* 5-Formiminotetrahydrofolate <=> Tetrahydrofolate. 5-Formiminotetrahydrofolate + L-Glutamate <=> Tetrahydrofolate + N-Formimino-L-glutamate (R02287, EC 2.1.2.5). Catalysed by glutamate formiminotransferase / formiminotetrahydrofolate cyclodeaminase: FTCD.
* 5,10-Methenyltetrahydrofolate => Tetrahydrofolate. 5'-Phosphoribosylglycinamide + 5,10-Methenyltetrahydrofolate + H2O <=> 5'-Phosphoribosyl-N-formylglycinamide + Tetrahydrofolate (R04326, EC 2.1.2.2). Catalysed by phosphoribosylamine--glycine ligase / phosphoribosylglycinamide formyltransferase / phosphoribosylformylglycinamidine cyclo-ligase: GART (104395001), 104395018.
* Folinic acid => Tetrahydrofolate. Folinic acid + L-Glutamate <=> Tetrahydrofolate + N-Formyl-L-glutamate (R03189, EC 2.1.2.5). Catalysed by glutamate formiminotransferase / formiminotetrahydrofolate cyclodeaminase: FTCD.
* 10-Formyltetrahydrofolate => Tetrahydrofolate. 10-Formyltetrahydrofolate + NADP+ + H2O <=> Tetrahydrofolate + CO2 + NADPH + H+ (R00941, EC 1.5.1.6). Catalysed by formyltetrahydrofolate dehydrogenase: ALDH1L2 (104396077).
* 10-Formyltetrahydrofolate => Tetrahydrofolate. L-Methionyl-tRNA + 10-Formyltetrahydrofolate <=> Tetrahydrofolate + N-Formylmethionyl-tRNA (R03940, EC 2.1.2.9). Catalysed by methionyl-tRNA formyltransferase: MTFMT (104386690).
* 10-Formyltetrahydrofolate <=> Tetrahydrofolate. 10-Formyltetrahydrofolate + 5'-Phosphoribosylglycinamide <=> Tetrahydrofolate + 5'-Phosphoribosyl-N-formylglycinamide (R04325, EC 2.1.2.2). Catalysed by phosphoribosylamine--glycine ligase / phosphoribosylglycinamide formyltransferase / phosphoribosylformylglycinamidine cyclo-ligase: GART, 104395018.
* 10-Formyltetrahydrofolate <=> Tetrahydrofolate. 10-Formyltetrahydrofolate + 1-(5'-Phosphoribosyl)-5-amino-4-imidazolecarboxamide <=> Tetrahydrofolate + 1-(5'-Phosphoribosyl)-5-formamido-4-imidazolecarboxamide (R04560, EC 2.1.2.3). Catalysed by phosphoribosylaminoimidazolecarboxamide formyltransferase / IMP cyclohydrolase: ATIC (104388145).
* Folate => Tetrahydrofolate. Tetrahydrofolate + 2 NAD+ <=> Folate + 2 NADH + 2 H+ (R00937, EC 1.5.1.3). Catalysed by dihydrofolate reductase: DHFR.
* Folate => Tetrahydrofolate. Tetrahydrofolate + 2 NADP+ <=> Folate + 2 NADPH + 2 H+ (R00940, EC 1.5.1.3). Catalysed by dihydrofolate reductase: DHFR.
* Folate <=> Dihydrofolate. Dihydrofolate + NAD+ <=> Folate + NADH + H+ (R02235, EC 1.5.1.3). Catalysed by dihydrofolate reductase: DHFR.
* Folate <=> Dihydrofolate. Dihydrofolate + NADP+ <=> Folate + NADPH + H+ (R02236, EC 1.5.1.3). Catalysed by dihydrofolate reductase: DHFR.

The pathway described above: One carbon pool by folate - Chaetura pelagica (chimney swift)
KEGG pathway cpea00670
Class: Metabolism > Metabolism of cofactors and vitamins

Modules complete in this genome
* Methionine degradation (M00035)
* C1-unit interconversion, eukaryotes (M00141)
* Cysteine biosynthesis, homocysteine + serine => cysteine (M00338)
* Betaine biosynthesis, choline => betaine (M00555)
* Glycine cleavage system (M00621)
* Betaine metabolism, animals, betaine => glycine (M00974)
